A KEGG organism pathway
Organism: Trichechus manatus latirostris (Florida manatee) (Eukaryotes > Animals > Mammals > other Eutheria)
Genes are placed on KEGG's reference pathway by orthology. The organism may not use every step.

Reaction sequence 1:
1) L-Arginine <=> Guanidinoacetate. L-Arginine + Glycine <=> L-Ornithine + Guanidinoacetate (R00565, EC 2.1.4.1). Catalysed by glycine amidinotransferase: GATM (101346149).
2) Guanidinoacetate => Creatine. S-Adenosyl-L-methionine + Guanidinoacetate <=> S-Adenosyl-L-homocysteine + Creatine (R01883, EC 2.1.1.2). Catalysed by guanidinoacetate N-methyltransferase: GAMT (101353747).
3) Creatine => Phosphocreatine. ATP + Creatine <=> ADP + Phosphocreatine (R01881, EC 2.7.3.2). Catalysed by creatine kinase: CKMT1A (101340382), CKMT2 (101351320), CKB (101356803); creatine kinase M-type: CKM (101353575).
4) Phosphocreatine => Creatinine. Phosphocreatine <=> Creatinine + Orthophosphate (R07420). Non-enzymatic.

Reaction sequence 2:
1) L-Arginine => L-Ornithine. L-Arginine + H2O <=> L-Ornithine + Urea (R00551, EC 3.5.3.1). Catalysed by arginase: ARG1 (101355304), ARG2 (101357435).
2) L-Ornithine => Putrescine. L-Ornithine <=> Putrescine + CO2 (R00670, EC 4.1.1.17). Catalysed by ornithine decarboxylase: ODC1 (101348583).

Reaction sequence 3 (genes listed for only part of it):
1) L-Glutamate => L-Glutamyl 5-phosphate. ATP + L-Glutamate <=> ADP + L-Glutamyl 5-phosphate (R00239, EC 2.7.2.11). Catalysed by delta-1-pyrroline-5-carboxylate synthetase: ALDH18A1 (101348140).
2) L-Glutamyl 5-phosphate => L-Glutamate 5-semialdehyde. L-Glutamate 5-semialdehyde + Orthophosphate + NADP+ <=> L-Glutamyl 5-phosphate + NADPH + H+ (R03313, EC 1.2.1.41). Catalysed by delta-1-pyrroline-5-carboxylate synthetase: ALDH18A1.
3) L-Glutamate 5-semialdehyde <=> (S)-1-Pyrroline-5-carboxylate. L-Glutamate 5-semialdehyde <=> (S)-1-Pyrroline-5-carboxylate + H2O (R03314). Non-enzymatic.
4) (S)-1-Pyrroline-5-carboxylate <=> L-Proline. Reaction R01251. No gene is listed for this step.

Reaction sequence 4:
1) L-Proline => (S)-1-Pyrroline-5-carboxylate. L-Proline + Quinone <=> (S)-1-Pyrroline-5-carboxylate + Hydroquinone (R01253, EC 1.5.5.2). Catalysed by proline dehydrogenase: PRODH (101348325).
2) (S)-1-Pyrroline-5-carboxylate <=> L-Glutamate 5-semialdehyde. L-Glutamate 5-semialdehyde <=> (S)-1-Pyrroline-5-carboxylate + H2O (R03314). Non-enzymatic.
3) L-Glutamate 5-semialdehyde => L-Glutamate. L-Glutamate 5-semialdehyde + NADP+ + H2O <=> L-Glutamate + NADPH + H+ (R13148, EC 1.2.1.88). Catalysed by 1-pyrroline-5-carboxylate dehydrogenase: ALDH4A1 (101352535).

Reaction sequence 5 (genes listed for only part of it):
1) L-Arginine => Agmatine. L-Arginine <=> Agmatine + CO2 (R00566, EC 4.1.1.19). Catalysed by arginine decarboxylase: AZIN2 (101353123).
2) Agmatine => Putrescine. Reaction R01157. No gene is listed for this step.
3) New starting compound: S-Adenosyl-L-methionine => S-Adenosylmethioninamine. S-Adenosyl-L-methionine + H+ <=> S-Adenosylmethioninamine + CO2 (R00178, EC 4.1.1.50). Catalysed by S-adenosylmethionine decarboxylase: AMD1 (101359792).
4) S-Adenosylmethioninamine + Putrescine => Spermidine. S-Adenosylmethioninamine + Putrescine <=> 5'-Methylthioadenosine + Spermidine (R01920, EC 2.5.1.16). Catalysed by spermidine synthase: SRM (101343122).

Reaction sequence 6 (genes listed for only part of it):
1) Putrescine => N-Acetylputrescine. Reaction R01156. No gene is listed for this step.
2) N-Acetylputrescine => N4-Acetylaminobutanal. N-Acetylputrescine + H2O + Oxygen <=> N4-Acetylaminobutanal + Ammonia + Hydrogen peroxide (R04025, EC 1.4.3.4). Catalysed by monoamine oxidase: MAOA (101351235), MAOB (101360324).
3) N4-Acetylaminobutanal => 4-Acetamidobutanoate. N4-Acetylaminobutanal + NAD+ + H2O <=> 4-Acetamidobutanoate + NADH + H+ (R05050, EC 1.2.1.3). Catalysed by aldehyde dehydrogenase (NAD+): ALDH3A2 (101345643), ALDH2 (101349890), ALDH16A1 (101351079), ALDH1B1 (101355077); aldehyde dehydrogenase family 9 member A1: ALDH9A1 (101357831); aldehyde dehydrogenase family 7 member A1: ALDH7A1 (101361542).
4) 4-Acetamidobutanoate => 4-Aminobutanoate. Reaction R01987. No gene is listed for this step.

Further reactions:
* L-Ornithine <=> L-Glutamate 5-semialdehyde. L-Ornithine + 2-Oxoglutarate <=> L-Glutamate 5-semialdehyde + L-Glutamate (R00667, EC 2.6.1.13). Catalysed by ornithine--oxo-acid transaminase: OAT (101361855).
* L-Arginine => N(omega)-Hydroxyarginine. L-Arginine + Oxygen + NADPH + H+ <=> N(omega)-Hydroxyarginine + NADP+ + H2O (R00558, EC 1.14.13.39). Catalysed by nitric-oxide synthase, brain: NOS1 (101342004); nitric-oxide synthase, inducible: NOS2 (101356579); nitric-oxide synthase, endothelial: NOS3 (101356953).
* N(omega)-Hydroxyarginine => Nitric oxide. NADPH + 2 N(omega)-Hydroxyarginine + 2 Oxygen + H+ <=> NADP+ + 2 Nitric oxide + 2 L-Citrulline + 2 H2O (R00111, EC 1.14.13.39). Catalysed by nitric-oxide synthase, brain: NOS1; nitric-oxide synthase, inducible: NOS2; nitric-oxide synthase, endothelial: NOS3.
* 4-Guanidinobutanoate <=> 4-Aminobutanoate. 4-Guanidinobutanoate + H2O <=> 4-Aminobutanoate + Urea (R01990, EC 3.5.3.7). Catalysed by taurocyamine/4-guanidinobutanoate/3-guanidinopropanoate hydrolase: AGMAT (101354841).
* 4-Aminobutanoate => 4-Guanidinobutanoate. L-Arginine + 4-Aminobutanoate <=> L-Ornithine + 4-Guanidinobutanoate (R01989, EC 2.1.4.1). Catalysed by glycine amidinotransferase: GATM.
* 4-Aminobutanoate <=> Homocarnosine. ATP + L-Histidine + 4-Aminobutanoate <=> ADP + Orthophosphate + Homocarnosine (R01991, EC 6.3.2.11). Catalysed by carnosine synthase: CARNS1 (101343802).
* 4-Aminobutanoate => Homocarnosine. Homocarnosine + H2O <=> 4-Aminobutanoate + L-Histidine (R01992, EC 3.4.13.18, 3.4.13.20). Catalysed by beta-Ala-His dipeptidase: CNDP1 (101356417); cytosolic nonspecific dipeptidase: CNDP2 (101353090).
* Putrescine => 4-Aminobutyraldehyde. Putrescine + Oxygen + H2O <=> 4-Aminobutyraldehyde + Ammonia + Hydrogen peroxide (R01151, EC 1.4.3.22). Catalysed by diamine oxidase: AOC1 (101356291).
* 4-Aminobutyraldehyde => 4-Aminobutanoate. 4-Aminobutyraldehyde + NADP+ + H2O <=> 4-Aminobutanoate + NADPH + H+ (R01986, EC 1.2.1.3). Catalysed by aldehyde dehydrogenase (NAD+): ALDH3A2, ALDH2, ALDH16A1, ALDH1B1; aldehyde dehydrogenase family 9 member A1: ALDH9A1; aldehyde dehydrogenase family 7 member A1: ALDH7A1.
* 4-Aminobutyraldehyde => 4-Aminobutanoate. 4-Aminobutyraldehyde + NAD+ + H2O <=> 4-Aminobutanoate + NADH + H+ (R02549, EC 1.2.1.3). Catalysed by aldehyde dehydrogenase (NAD+): ALDH3A2, ALDH2, ALDH16A1, ALDH1B1; aldehyde dehydrogenase family 9 member A1: ALDH9A1; aldehyde dehydrogenase family 7 member A1: ALDH7A1.
* S-Adenosylmethioninamine + Spermidine => Spermine. S-Adenosylmethioninamine + Spermidine <=> 5'-Methylthioadenosine + Spermine (R02869, EC 2.5.1.22). Catalysed by spermine synthase: SMS (101354696).
* Spermine => Spermidine. Spermine + Oxygen + H2O <=> Spermidine + 3-Aminopropanal + Hydrogen peroxide (R09076, EC 1.5.3.16). Catalysed by spermine oxidase: SMOX (101347613).
* L-Glutamate 5-semialdehyde => L-Glutamate. L-Glutamate 5-semialdehyde + NAD+ + H2O <=> L-Glutamate + NADH + H+ (R00245, EC 1.2.1.88). Catalysed by 1-pyrroline-5-carboxylate dehydrogenase: ALDH4A1.
* (S)-1-Pyrroline-5-carboxylate => L-Glutamate. (S)-1-Pyrroline-5-carboxylate + NAD+ + 2 H2O <=> L-Glutamate + NADH + H+ (R00707, EC 1.2.1.88). Catalysed by 1-pyrroline-5-carboxylate dehydrogenase: ALDH4A1.
* Hydroxyproline => L-1-Pyrroline-3-hydroxy-5-carboxylate. Hydroxyproline + Quinone <=> L-1-Pyrroline-3-hydroxy-5-carboxylate + Hydroquinone (R03295, EC 1.5.5.3). Catalysed by hydroxyproline dehydrogenase: PRODH2 (101347296).
* L-4-Hydroxyglutamate semialdehyde => L-erythro-4-Hydroxyglutamate. L-erythro-4-Hydroxyglutamate + NADH + H+ <=> L-4-Hydroxyglutamate semialdehyde + NAD+ + H2O (R05051, EC 1.2.1.88). Catalysed by 1-pyrroline-5-carboxylate dehydrogenase: ALDH4A1.
* L-erythro-4-Hydroxyglutamate => (4R)-4-Hydroxy-2-oxoglutarate. L-erythro-4-Hydroxyglutamate + 2-Oxoglutarate <=> (4R)-4-Hydroxy-2-oxoglutarate + L-Glutamate (R05052, EC 2.6.1.1). Catalysed by aspartate aminotransferase, cytoplasmic: GOT1L1 (101347524), GOT1 (101360025); aspartate aminotransferase, mitochondrial: GOT2 (101346201).
* (4R)-4-Hydroxy-2-oxoglutarate => Glyoxylate + Pyruvate. (4R)-4-Hydroxy-2-oxoglutarate <=> Pyruvate + Glyoxylate (R00471, EC 4.1.3.16). Catalysed by 4-hydroxy-2-oxoglutarate aldolase: HOGA1 (101355404).
* L-1-Pyrroline-3-hydroxy-5-carboxylate => L-erythro-4-Hydroxyglutamate. L-1-Pyrroline-3-hydroxy-5-carboxylate + NAD+ + 2 H2O <=> L-erythro-4-Hydroxyglutamate + NADH + H+ (R04444, EC 1.2.1.88). Catalysed by 1-pyrroline-5-carboxylate dehydrogenase: ALDH4A1.
* L-1-Pyrroline-3-hydroxy-5-carboxylate => L-erythro-4-Hydroxyglutamate. L-1-Pyrroline-3-hydroxy-5-carboxylate + NADP+ + 2 H2O <=> L-erythro-4-Hydroxyglutamate + NADPH + H+ (R04445, EC 1.2.1.88). Catalysed by 1-pyrroline-5-carboxylate dehydrogenase: ALDH4A1.
* D-Proline => 1-Pyrroline-2-carboxylate. D-Proline + Oxygen <=> 1-Pyrroline-2-carboxylate + Hydrogen peroxide (R02894, EC 1.4.3.3). Catalysed by D-amino-acid oxidase: DAO (101352892).
* Peptide => L-Proline. Peptide + H2O <=> L-Proline + Peptide (R00135, EC 3.4.11.5). Catalysed by cytosol aminopeptidase: LAP3 (101346301).
* trans-3-Hydroxy-L-proline => 1-Pyrroline-2-carboxylate. trans-3-Hydroxy-L-proline <=> 1-Pyrroline-2-carboxylate + H2O (R04374, EC 4.2.1.77). Catalysed by trans-L-3-hydroxyproline dehydratase: L3HYPDH (101343227).

This pathway is Arginine and proline metabolism - Trichechus manatus latirostris (Florida manatee).
KEGG pathway tmu00330
Class: Metabolism > Amino acid metabolism

Modules complete in this genome:
* Polyamine biosynthesis, arginine => ornithine => putrescine (M00134)
* Creatine pathway (M00047)
* Proline biosynthesis, glutamate => proline (M00015)
* Proline degradation, proline => glutamate (M00970)
* Proline metabolism (M00972)
